# Terpenoid backbone biosynthesis - Thiomicrospira cyclica
KEGG pathway tcy00900
Organism: Thiomicrospira cyclica (Prokaryotes > Bacteria > other Gammaproteobacteria > Thiomicrospira)
Derived from the reference map by orthology, which does not show that the pathway is active here.
Class: Metabolism > Metabolism of terpenoids and polyketides

C10-C20 isoprenoid biosynthesis, bacteria (module M00364, complete in this genome)
1) Dimethylallyl diphosphate + Isopentenyl diphosphate => Geranyl diphosphate. Dimethylallyl diphosphate + Isopentenyl diphosphate <=> Diphosphate + Geranyl diphosphate (R01658, EC 2.5.1.1). Catalysed by farnesyl diphosphate synthase: Thicy_1029.
2) Geranyl diphosphate + Isopentenyl diphosphate => trans,trans-Farnesyl diphosphate. Geranyl diphosphate + Isopentenyl diphosphate <=> Diphosphate + trans,trans-Farnesyl diphosphate (R02003, EC 2.5.1.10). Catalysed by farnesyl diphosphate synthase: Thicy_1029.
3) trans,trans-Farnesyl diphosphate + Isopentenyl diphosphate => Geranylgeranyl diphosphate. Reaction R02061. No gene is listed for this step.

C5 isoprenoid biosynthesis, mevalonate pathway (module M00095, partly present)
1) Acetyl-CoA <=> Acetoacetyl-CoA. Reaction R00238. No gene is listed for this step.
2) Acetoacetyl-CoA + Acetyl-CoA => (S)-3-Hydroxy-3-methylglutaryl-CoA. (S)-3-Hydroxy-3-methylglutaryl-CoA + CoA <=> Acetyl-CoA + H2O + Acetoacetyl-CoA (R01978, EC 2.3.3.10). Catalysed by hydroxymethylglutaryl-CoA synthase: Thicy_1411.
3) (S)-3-Hydroxy-3-methylglutaryl-CoA => (R)-Mevalonate. (R)-Mevalonate + CoA + 2 NADP+ <=> (S)-3-Hydroxy-3-methylglutaryl-CoA + 2 NADPH + 2 H+ (R02082, EC 1.1.1.34). Catalysed by hydroxymethylglutaryl-CoA reductase (NADPH): Thicy_1409.
4) (R)-Mevalonate => (R)-5-Phosphomevalonate. ATP + (R)-Mevalonate <=> ADP + (R)-5-Phosphomevalonate (R02245, EC 2.7.1.36). Catalysed by mevalonate kinase: Thicy_1412, Thicy_1413.
5) (R)-5-Phosphomevalonate => (R)-5-Diphosphomevalonate. Reaction R03245. No gene is listed for this step.
6) (R)-5-Diphosphomevalonate => Isopentenyl diphosphate. ATP + (R)-5-Diphosphomevalonate <=> ADP + Orthophosphate + Isopentenyl diphosphate + CO2 (R01121, EC 4.1.1.33). Catalysed by diphosphomevalonate decarboxylase: Thicy_1414.
7) Isopentenyl diphosphate <=> Dimethylallyl diphosphate (R01123, EC 5.3.3.2). Catalysed by isopentenyl-diphosphate Delta-isomerase: Thicy_1410.

Further reactions
trans,trans-Farnesyl diphosphate => di-trans,poly-cis-Undecaprenyl diphosphate. trans,trans-Farnesyl diphosphate + 8 Isopentenyl diphosphate <=> di-trans,poly-cis-Undecaprenyl diphosphate + 8 Diphosphate (R06447, EC 2.5.1.31). Catalysed by undecaprenyl diphosphate synthase: Thicy_0967.
trans,trans-Farnesyl diphosphate => all-trans-Octaprenyl diphosphate. trans,trans-Farnesyl diphosphate + 5 Isopentenyl diphosphate <=> all-trans-Octaprenyl diphosphate + 5 Diphosphate (R09248, EC 2.5.1.90). Catalysed by octaprenyl-diphosphate synthase: Thicy_0165.
S-Farnesyl protein => Protein C-terminal S-farnesyl-L-cysteine. S-Farnesyl protein + H2O <=> Protein C-terminal S-farnesyl-L-cysteine + Peptide (R09845, EC 3.4.24.84). Catalysed by STE24 endopeptidase: Thicy_0247.

Modules complete in this genome
C10-C20 isoprenoid biosynthesis, bacteria (M00364)
